L-homocysteine biosynthesis in Paracoccidioides brasiliensis

Class: Amino-acid biosynthesis. Proteins placed by automatic annotation (unreviewed entries).

Sub-pathway: L-homocysteine from S-adenosyl-L-homocysteine
Step 1 of 1: adenosylhomocysteinase (EC 3.13.2.1). Genes: PADG_01886 (C1G4M0)
  S-adenosyl-L-homocysteine + H2O = L-homocysteine + adenosine [RHEA:21708]
